Organism: Physcomitrium patens
Source: MapMan bin assignment (MapMan store resource 542)

Biosynthesis (1):
pp3c6_28890v3.1

Perception and signal transduction (21):
pp3c10_6900v3.1, pp3c12_23570v3.1, pp3c18_18060v3.1, pp3c19_3220v3.1, pp3c1_18520v3.1, pp3c1_18530v3.1, pp3c20_1120v3.1, pp3c20_8180v3.1, pp3c21_6940v3.1, pp3c22_7510v3.1, pp3c23_15650v3.1, pp3c23_21930v3.1, pp3c26_3790v3.1, pp3c2_17370v3.1, pp3c3_36680v3.1, pp3c5_1890v3.1, pp3c5_4880v3.1, pp3c6_22390v3.1, pp3c6_29530v3.1, pp3c8_19420v3.1, pp3c8_3330v3.1

MapMan bin: Phytohormone action > brassinosteroid
Identifier: 11.3
Parent bin: Phytohormone action
Child terms with annotated genes: Phytohormone action > brassinosteroid > biosynthesis (1); Phytohormone action > brassinosteroid > perception and signal transduction (21)
